Organism: Rattus norvegicus (translated from human by orthology)
Evidence: text mining, prediction, high-throughput screens or automatic expansion of pathway diagrams; not curated as such by hand

Text-mined or predicted regulation:
1. Transcription factors without a cited paper, each regulates transcription of [this gene product]: A0A8I5ZMQ8, Ets1 [PAZAR, DoRothEA confidence D]; A6J8V5, Esrra, Hnf4g, Maff, Tcf12, Zzz3 [ENCODE-proximal]; E2f4 [RegNetwork, TRED, DoRothEA confidence D]; Ep300 [ENCODE-distal]; Hnf4a [ENCODE-proximal, PAZAR, DoRothEA confidence D]

Target: A6KM14
Identifier: A6KM14